Tetrahydrofolate interconversion in Mogibacterium pumilum

Class: One-carbon metabolism. Proteins placed by automatic annotation (unreviewed entries).

Member: glycine hydroxymethyltransferase (EC 2.1.2.1). Genes: glyA (AXF17_07245, A0A223ATA9)
  (6R)-5,10-methylene-5,6,7,8-tetrahydrofolate + glycine + H2O = (6S)-5,6,7,8-tetrahydrofolate + L-serine [RHEA:15481]
Member: formate--tetrahydrofolate ligase (EC 6.3.4.3). Genes: fhs (AXF17_04710, A0A223ASD3)
  (6S)-5,6,7,8-tetrahydrofolate + formate + ATP = (6R)-10-formyltetrahydrofolate + ADP + phosphate [RHEA:20221]
Member: methenyltetrahydrofolate cyclohydrolase (EC 3.5.4.9); methylenetetrahydrofolate dehydrogenase (NADP(+)) (EC 1.5.1.5). Genes: folD (AXF17_07265, A0A223ATC2)
  (6R)-5,10-methenyltetrahydrofolate + H2O = (6R)-10-formyltetrahydrofolate + H(+) [RHEA:23700]
  (6R)-5,10-methylene-5,6,7,8-tetrahydrofolate + NADP(+) = (6R)-5,10-methenyltetrahydrofolate + NADPH [RHEA:22812]
